geraniol and geranial biosynthesis

Organism: Zea mays Ki11
Source: MaizeGDB_E2P2_Ki11 E2P2 pathway table (computationally predicted pathway/genome database)

Identifier: PWY-5829
Synonyms: citral biosynthesis
Pathway class: Monoterpenoid Biosynthesis
Linked pathways: geraniol -> geranyl acetate biosynthesis; geranyl diphosphate -> geranyl diphosphate biosynthesis
Expected taxonomic range: Viridiplantae
Expected taxonomic range: Viridiplantae
References: PMID 17683737, 15184006, 15680986, 20438135, 12481088, 17187833, 17230350, 14657409, 15680985, 16150417, 17592476

Summary (from the reference record of this pathway):
Natural essential oils contain monoterpenes as one of their major constituents. The oil accumulates in glands found in leaves, petals and trichomes, and geraniol is an acyclic monoterpene alcohol that is found in the essential oils of Cymbopogon citratus lemon grass [PMID 17230350], Zingiber officinale ginger [PMID 11743782] and Ocimum basilicum basil [PMID 14657409]. It is also emitted from flowers of many plant species with an intense rose scent. In the camphor tree Cinnamomum tenuipile the leaves accumulate almost 86-98% geraniol in their essential oil [PMID 15680985]. geraniol decreases the acitivity of a key polyamine biosynthesis enzyme, ornithine decarboxylase which is enhanced during cancer growth. The antiproliferative properties of geraniol are based on its inhibitory effect on polyamine metabolism. The oxidation products of geraniol, geranial and neral are often found together,this mixture is also called citral which imparts the characteristic 'lemon' flavor to the oils. Citral is a valuable flavor and scent regent used extensively in food and perfume industry [PMID 16150417], geraniol is also the key precursor of nerol, citronellol and their esters. Many plant enzymes that participate in the biosynthetic pathways of oil compounds have been characterized. geraniol is synthesized from geranyl diphosphate and geraniol synthase (GES) enzyme catalyzing this conversion has been isolated from many species. The flavor and aroma of Solanum lycopersicum has been modified by metabolic engineering of the basil GES gene under the control of the tomato ripening specific polygalactouronase promoter and successfully increased the monoterpene content [PMID 17592476].

Reactions in order:
1. geranyl diphosphate + H2O => geraniol + diphosphate (EC 4.2.3.-; RXN-8618)
   enzyme: enzyme, encoded by Zm00030ab070590, Zm00030ab070600
2. NADP+ + geraniol => H+ + NADPH + geranial (EC 1.1.1.183; GERANIOL-DEHYDROGENASE-RXN)
   enzyme: geraniol dehydrogenase (NADP(+)), encoded by Zm00030ab069660, Zm00030ab376510
3. geranial <=> neral (RXN-9193; spontaneous)

Genes (4): Zm00030ab070590, Zm00030ab070600, Zm00030ab069660, Zm00030ab376510
